EMBL GEMs Maledivibacter halophilus M1: Folate Metabolism
Organism: Maledivibacter halophilus M1
11 reactions and 12 genes.
The model file names no subsystems; reactions are grouped by the subsystem or pathway that their identifiers have in BiGG, VMH, KEGG or MetaCyc, so a group may be only a fragment of its pathway.

1. Formimidoyltransferase cyclodeaminase reversible (FTCD), EC 4.3.1.4
   2 H+ + 5forthf c → 5,10-Methenyltetrahydrofolate + Ammonium  (cytosol)

2. Methenyltetrahydrofolate cyclohydrolase (MTHFC), EC 3.5.4.9
   H2O + 5,10-Methenyltetrahydrofolate ⇌ 10-Formyltetrahydrofolate + H+  (cytosol)
   Genes: WP_079488990.1 or WP_079489361.1 or WP_079491045.1

3. Methylenetetrahydrofolate dehydrogenase (NADP) (MTHFD), EC 1.5.1.5
   5,10-Methylenetetrahydrofolate + NADP+ ⇌ 5,10-Methenyltetrahydrofolate + NADPH  (cytosol)
   Genes: WP_079489361.1

4. Glycolaldehyde dehydrogenase (GCALDD), EC 1.2.1.21
   Glycolaldehyde + H2O + NAD+ → Glycolate + 2 H+ + NADH  (cytosol)

5. Formimidoyltransferase cyclodeaminase (GLUFORT), EC 4.3.1.4
   L-Glutamate + 5forthf c ⇌ H+ + 5,6,7,8-Tetrahydrofolate + N-Formimidoyl-L-glutamate  (cytosol)
   Genes: WP_079494728.1

6. Formate-tetrahydrofolate ligase (FTHFLi), EC 6.3.4.3
   ATP + Formate + 5,6,7,8-Tetrahydrofolate → 10-Formyltetrahydrofolate + ADP + Phosphate  (cytosol)
   Genes: WP_079488990.1

7. Glycine Cleavage System (GLYCL), EC 2.1.2.10
   Glycine + NAD+ + 5,6,7,8-Tetrahydrofolate → CO2 + 5,10-Methylenetetrahydrofolate + NADH + Ammonium  (cytosol)
   Genes: WP_079488781.1 and WP_079488783.1 and WP_079488784.1 and WP_079488786.1 and WP_079491283.1

8. 5,10-methylenetetrahydrofolate reductase (NADH) (MTHFR2), EC 1.5.1.20
   2 H+ + 5,10-Methylenetetrahydrofolate + NADH → 5-Methyltetrahydrofolate + NAD+  (cytosol)
   Genes: WP_079489207.1

9. 5,10-methylenetetrahydrofolate reductase (NADH) (MTHFR2_1), EC 1.5.1.20
   H+ + 5,10-Methylenetetrahydrofolate + NADH → 5-Methyltetrahydrofolate + NAD+  (cytosol)
   Genes: WP_079489207.1

10. 2-amino-4-hydroxy-6-hydroxymethyldihydropteridine diphosphokinase (HPPK)
   ATP + 2 Amino 4 hydroxy 6 hydroxymethyl 7 8 dihydropteridine → AMP + H+ + 2 Amino 4 hydroxy 6 hydroxymethyl 7 8 dihydropteridine diphosphate  (cytosol)
   Genes: WP_079489103.1

11. Dihydropteroate synthase (FOLD3), EC 2.5.1.15
   4-Aminobenzoate + 2 Amino 4 hydroxy 6 hydroxymethyl 7 8 dihydropteridine diphosphate → Dihydropteroate + Diphosphate  (cytosol)
   Genes: WP_079489099.1